# Nonribosomal peptide structures - Schleiferilactobacillus harbinensis
KEGG pathway lhb01054
Organism: Schleiferilactobacillus harbinensis (Prokaryotes > Bacteria > Bacilli > Schleiferilactobacillus)
Projected from a reference pathway through KEGG orthologs, so not all of it need apply to this organism.
Class: Metabolism > Metabolism of terpenoids and polyketides

Genes
D1010_13375: amino acid racemase [K01779; EC 5.1.1.13]

Compounds on the reference map, across all species
L-Serine; Viomycin; Bleomycin B2; Microcystin LR; Gramicidin S; Pristinamycin IA; Mycosubtilin; Tyrocidine; Fengycin; Surfactin; Lichenysin D; Iturin A; Bacillomycin D; Syringomycin; Bacitracin A; Aminomalonyl-[acp]; Colibactin
